Pathway: Inositol phosphate metabolism - Campylobacter coli RM1875
KEGG pathway ccf00562
Organism: Campylobacter coli RM1875 (Prokaryotes > Bacteria > Campylobacterota > Campylobacter)
Projected from a reference pathway through KEGG orthologs, so not all of it need apply to this organism.
Class: Metabolism > Carbohydrate metabolism

## Reactions
  1D-myo-Inositol 3-phosphate => myo-Inositol. 1D-myo-Inositol 3-phosphate + H2O <=> myo-Inositol + Orthophosphate (R01187, EC 3.1.3.25). Catalysed by myo-inositol-1(or 4)-monophosphatase: YSQ_09260.
  Inositol 1-phosphate => myo-Inositol. Inositol 1-phosphate + H2O <=> myo-Inositol + Orthophosphate (R01185, EC 3.1.3.25). Catalysed by myo-inositol-1(or 4)-monophosphatase: YSQ_09260.
  Glycerone phosphate => D-Glyceraldehyde 3-phosphate. D-Glyceraldehyde 3-phosphate <=> Glycerone phosphate (R01015, EC 5.3.1.1). Catalysed by triosephosphate isomerase (TIM): YSQ_01865.
  myo-Inositol 4-phosphate => myo-Inositol. myo-Inositol 4-phosphate + H2O <=> myo-Inositol + Orthophosphate (R01186, EC 3.1.3.25). Catalysed by myo-inositol-1(or 4)-monophosphatase: YSQ_09260.
